DNA replication - Halomonas elongata
KEGG pathway hel03030
Organism: Halomonas elongata (Prokaryotes > Bacteria > other Gammaproteobacteria > Halomonas)
Derived from the reference map by orthology, which does not show that the pathway is active here.
Class: Genetic Information Processing > Replication and repair

Genes
- HELO_3441: exonuclease domain protein [K02342; EC 2.7.7.7]
- HELO_2740: sensor box / exonuclease domain protein [K02342; EC 2.7.7.7]
- HELO_3545: exonuclease domain protein [K02342; EC 2.7.7.7]
- dnaQ (HELO_2691): DNA polymerase 3 epsilon subunit [K02342; EC 2.7.7.7]
- dnaE (HELO_3789): DNA polymerase 3 alpha subunit [K02337; EC 2.7.7.7]
- dnaX (HELO_2055): DNA polymerase 3 tau subunit [K02343; EC 2.7.7.7]
- holB (HELO_2004): DNA polymerase 3 delta' subunit [K02341; EC 2.7.7.7]
- holA (HELO_2225): DNA polymerase 3 delta subunit [K02340; EC 2.7.7.7]
- holC (HELO_1355): DNA polymerase 3 chi subunit [K02339; EC 2.7.7.7]
- dnaN (HELO_1002): DNA polymerase 3 beta subunit [K02338; EC 2.7.7.7]
- dnaB1 (HELO_3522): replicative DNA helicase [K02314; EC 5.6.2.3]
- dnaB2 (HELO_4022): replicative DNA helicase [K02314; EC 5.6.2.3]
- dnaG (HELO_3472): DNA primase [K02316; EC 2.7.7.101]
- HELO_4037: homolog to single-strand DNA-binding protein [K03111]
- ssb1 (HELO_1265): single-stranded DNA-binding protein [K03111]
- ssb2 (HELO_2110): single-stranded DNA-binding protein [K03111]
- rnhA (HELO_2692): ribonuclease H [K03469; EC 3.1.26.4]
- rnhB (HELO_3790): ribonuclease H2 [K03470; EC 3.1.26.4]
- polA (HELO_4002): DNA polymerase 1 [K02335; EC 2.7.7.7]
- ligB (HELO_1198): DNA ligase (NAD) LigB [K01972; EC 6.5.1.2]
- ligA (HELO_3719): DNA ligase (NAD) LigA [K01972; EC 6.5.1.2]
